Organism: Rattus norvegicus (translated from human by orthology)

Regulation collected from pathway and interaction resources:
Mapk1 acts on [this gene product] [PhosphoSite, iPTMnet; PMID 26080397]
Signalling regulators without a cited paper, each acts on [this gene product]: Mapk3 [PhosphoSite, iPTMnet]
A0A0G2JSI8 regulates transcription of [this gene product] [HTRIdb; PMID 20610535]
Binding partners, no direction known: A0A0G2JVK3 [HuRI, IntAct; PMID 24722188, 31515488, 32296183]; A0A8I5ZQD5 [HINT, HuRI; PMID 26871637]; [this gene product] [HINT, HuRI, IntAct; PMID 26871637, 37086783, 32296183]; A0A8I6ALF3 [HuRI, IntAct; PMID 31515488, 32296183]; A0A8I6AXM6 [HuRI, IntAct; PMID 25416956, 31515488, 32296183]; A6IXV7 [HINT, HuRI; PMID 26871637]; Alas2 [HINT, HuRI, InnateDB, IntAct; PMID 25910212, 25416956, 32296183]; C5h1orf94 [HINT, IntAct; PMID 26871637, 25416956, 31515488]; Crx [HINT, HuRI, IntAct; PMID 26871637, 32296183]; Fars2 [HuRI, IntAct; PMID 32296183]; Fhl2 [HINT, HuRI, IntAct; PMID 26871637, 33961781, 25416956, 31515488, 32296183]; L3mbtl3 [HINT, IntAct; PMID 26871637, 25416956, 31515488]; Lmo3 [HuRI, IntAct; PMID 32296183, 32814053]; Mdfi [HINT, HuRI, IntAct; PMID 26871637, 32296183]; Nedd9 [HuRI, IntAct; PMID 21516116, 25416956]; Nmnat1 [HINT, HuRI, IntAct; PMID 26871637, 32296183]; Pogz [HINT, HuRI, IntAct; PMID 26871637, 31515488, 32296183]; Rab3ip [HINT, HuRI, IntAct; PMID 26871637, 32296183]; Rel [HINT, HuRI, IntAct; PMID 26871637, 32296183]; Snrpb [HINT, HuRI; PMID 33961781]; Sp2 [HuRI, IntAct; PMID 21516116, 25416956]; Tox4 [HINT, HuRI, IntAct; PMID 26871637, 32296183]; Tp53 [HINT, HPRD; PMID 19303885, 20075864, 12494467, 15701641]; Traf2 [HINT, HPRD, HuRI, IntAct, SPIKE; PMID 26871637, 16189514, 25416956, 16713569]; Traf4 [HINT, HuRI, IntAct; PMID 26871637, 32296183]

Target: A0A8I6A879
Identifier: A0A8I6A879